Pathway: Biotin metabolism - Parabacteroides goldsteinii
KEGG pathway pgol00780
Organism: Parabacteroides goldsteinii (Prokaryotes > Bacteria > Bacteroidota > Parabacteroides)
Genes are placed on KEGG's reference pathway by orthology. The organism may not use every step.
Class: Metabolism > Metabolism of cofactors and vitamins

Pimeloyl-ACP biosynthesis, BioC-BioH pathway, malonyl-ACP => pimeloyl-ACP (module M00572, partly present)
1) Malonyl-[acyl-carrier protein] => Malonyl-[acp] methyl ester. S-Adenosyl-L-methionine + Malonyl-[acyl-carrier protein] <=> S-Adenosyl-L-homocysteine + Malonyl-[acp] methyl ester (R09543, EC 2.1.1.197). Catalysed by malonyl-CoA O-methyltransferase: bioC (K6V26_15170).
2) Malonyl-[acp] methyl ester => 3-Ketoglutaryl-[acp] methyl ester. Malonyl-[acp] methyl ester + Malonyl-[acyl-carrier protein] <=> 3-Ketoglutaryl-[acp] methyl ester + CO2 + Acyl-carrier protein (R10115, EC 2.3.1.179). Catalysed by 3-oxoacyl-[acyl-carrier-protein] synthase II: fabF (K6V26_21415).
3) 3-Ketoglutaryl-[acp] methyl ester => 3-Hydroxyglutaryl-[acp] methyl ester. 3-Ketoglutaryl-[acp] methyl ester + NADPH + H+ <=> 3-Hydroxyglutaryl-[acp] methyl ester + NADP+ (R10116, EC 1.1.1.100). Catalysed by 3-oxoacyl-[acyl-carrier protein] reductase: K6V26_04120, fabG (K6V26_04265), fabG (K6V26_05420), K6V26_14425.
4) 3-Hydroxyglutaryl-[acp] methyl ester => Enoylglutaryl-[acp] methyl ester. Reaction R10117. No gene is listed for this step.
5) Enoylglutaryl-[acp] methyl ester => Glutaryl-[acp] methyl ester. Enoylglutaryl-[acp] methyl ester + NADPH + H+ <=> Glutaryl-[acp] methyl ester + NADP+ (R10118, EC 1.3.1.10). Catalysed by enoyl-[acyl-carrier protein] reductase I: K6V26_25345.
6) Glutaryl-[acp] methyl ester => 3-Ketopimeloyl-[acp] methyl ester. Glutaryl-[acp] methyl ester + Malonyl-[acyl-carrier protein] <=> 3-Ketopimeloyl-[acp] methyl ester + CO2 + Acyl-carrier protein (R10119, EC 2.3.1.179). Catalysed by 3-oxoacyl-[acyl-carrier-protein] synthase II: fabF.
7) 3-Ketopimeloyl-[acp] methyl ester => 3-Hydroxypimeloyl-[acp] methyl ester. 3-Ketopimeloyl-[acp] methyl ester + NADPH + H+ <=> 3-Hydroxypimeloyl-[acp] methyl ester + NADP+ (R10120, EC 1.1.1.100). Catalysed by 3-oxoacyl-[acyl-carrier protein] reductase: K6V26_04120, fabG, K6V26_14425.
8) 3-Hydroxypimeloyl-[acp] methyl ester => Enoylpimeloyl-[acp] methyl ester. Reaction R10121. No gene is listed for this step.
9) Enoylpimeloyl-[acp] methyl ester => Pimeloyl-[acyl-carrier protein] methyl ester. Enoylpimeloyl-[acp] methyl ester + NADPH + H+ <=> Pimeloyl-[acyl-carrier protein] methyl ester + NADP+ (R10122, EC 1.3.1.10). Catalysed by enoyl-[acyl-carrier protein] reductase I: K6V26_25345.
10) Pimeloyl-[acyl-carrier protein] methyl ester => Pimeloyl-[acyl-carrier protein]. Pimeloyl-[acyl-carrier protein] methyl ester + H2O <=> Pimeloyl-[acyl-carrier protein] + Methanol (R09725, EC 3.1.1.85). Catalysed by pimeloyl-[acyl-carrier protein] methyl ester esterase: K6V26_15165.

Biotin biosynthesis, pimeloyl-ACP/CoA => biotin (module M00123, partly present)
1) Pimeloyl-[acyl-carrier protein] => 8-Amino-7-oxononanoate. Pimeloyl-[acyl-carrier protein] + L-Alanine <=> 8-Amino-7-oxononanoate + Acyl-carrier protein + CO2 (R10124, EC 2.3.1.47). Catalysed by 8-amino-7-oxononanoate synthase: K6V26_14970, K6V26_15160.
2) New starting compound: Pimeloyl-CoA => 8-Amino-7-oxononanoate. Pimeloyl-CoA + L-Alanine <=> 8-Amino-7-oxononanoate + CoA + CO2 (R03210, EC 2.3.1.47). Catalysed by 8-amino-7-oxononanoate synthase: K6V26_14970, K6V26_15160.
3) 8-Amino-7-oxononanoate => 7,8-Diaminononanoate. S-Adenosyl-L-methionine + 8-Amino-7-oxononanoate <=> S-Adenosyl-4-methylthio-2-oxobutanoate + 7,8-Diaminononanoate (R03231, EC 2.6.1.62). Catalysed by adenosylmethionine---8-amino-7-oxononanoate aminotransferase: bioA (K6V26_15155).
4) 7,8-Diaminononanoate => Dethiobiotin. ATP + 7,8-Diaminononanoate + CO2 <=> ADP + Orthophosphate + Dethiobiotin (R03182, EC 6.3.3.3). Catalysed by dethiobiotin synthetase: bioD (K6V26_15175).
5) Dethiobiotin => Biotin. Reaction R01078. No gene is listed for this step.

Further reactions
* 8-Amino-7-(carboxyamino)nonanoate => Dethiobiotin. 8-Amino-7-(carboxyamino)nonanoate + ATP <=> Dethiobiotin + ADP + Orthophosphate (R12934, EC 6.3.3.3). Catalysed by dethiobiotin synthetase: bioD.
* Biotin => Biotinyl-5'-AMP. ATP + Biotin <=> Diphosphate + Biotinyl-5'-AMP (R01074, EC 6.3.4.15). Catalysed by BirA family transcriptional regulator, biotin operon repressor / biotin---[acetyl-CoA-carboxylase] ligase: K6V26_25255.
* Biotinyl-5'-AMP => Holo-[carboxylase]. Biotinyl-5'-AMP + Apo-[carboxylase] <=> AMP + Holo-[carboxylase] (R05145, EC 6.3.4.15). Catalysed by BirA family transcriptional regulator, biotin operon repressor / biotin---[acetyl-CoA-carboxylase] ligase: K6V26_25255.
